# Efferocytosis - Pseudemcibacter aquimaris
KEGG pathway paqi04148
Organism: Pseudemcibacter aquimaris (Prokaryotes > Bacteria > Alphaproteobacteria > Pseudemcibacter)
Genes are placed on KEGG's reference pathway by orthology. The organism may not use every step.
Class: Cellular Processes > Transport and catabolism

## Genes
- rocF (KW060_04330): arginase [K01476; EC 3.5.3.1]
- petA (KW060_06010): ubiquinol-cytochrome c reductase iron-sulfur subunit [K00411; EC 7.1.1.8]
